Membrane Lipid Metabolism in Loktanella rosea DSM 29591
Subsystem of EMBL GEMs Loktanella rosea DSM 29591, a genome-scale metabolic model of Loktanella rosea DSM 29591. It holds 57 reactions and 35 genes.
The model file names no subsystems; reactions are grouped by the subsystem or pathway that their identifiers have in BiGG, VMH, KEGG or MetaCyc, so a group may be only a fragment of its pathway.

reaction | equation | compartment | EC | gene rule | PMID
ACOAD1f: Acyl-CoA dehydrogenase (butanoyl-CoA) | Butanoyl-CoA + Flavin adenine dinucleotide oxidized ⇌ Crotonoyl-CoA + Flavin adenine dinucleotide reduced | cytosol | 1.3.99.3 | WP_076657927.1 or WP_076658186.1 or WP_076660910.1 | -
ECOAH1: 3-hydroxyacyl-CoA dehydratase (3-hydroxybutanoyl-CoA) | (S)-3-Hydroxybutanoyl-CoA ⇌ Crotonoyl-CoA + H2O | cytosol | 4.2.1.55 | WP_055296925.1 or WP_076658062.1 or WP_076658396.1 or WP_076658471.1 or WP_076660113.1 | -
ACOAD2f: Acyl-CoA dehydrogenase (hexanoyl-CoA) | Flavin adenine dinucleotide oxidized + Hexanoyl-CoA (n-C6:0CoA) ⇌ Flavin adenine dinucleotide reduced + Trans-Hex-2-enoyl-CoA | cytosol | 1.3.99.3 | WP_076657927.1 or WP_076658186.1 or WP_076660910.1 | -
ECOAH2: 3-hydroxyacyl-CoA dehydratase (3-hydroxyhexanoyl-CoA) | (S)-3-Hydroxyhexanoyl-CoA ⇌ H2O + Trans-Hex-2-enoyl-CoA | cytosol | 4.2.1.74 | WP_055296925.1 or WP_076658062.1 or WP_076658396.1 or WP_076658471.1 or WP_076660113.1 | -
ACOAD3f: Acyl-CoA dehydrogenase (octanoyl-CoA) | Flavin adenine dinucleotide oxidized + Octanoyl-CoA (n-C8:0CoA) ⇌ Flavin adenine dinucleotide reduced + Trans-Oct-2-enoyl-CoA | cytosol | 1.3.99.3 | WP_076657927.1 or WP_076658186.1 or WP_076660910.1 | -
ECOAH3: 3-hydroxyacyl-CoA dehydratase (3-hydroxyoctanoyl-CoA) | (S)-3-Hydroxyoctanoyl-CoA ⇌ H2O + Trans-Oct-2-enoyl-CoA | cytosol | 4.2.1.74 | WP_055296925.1 or WP_076658062.1 or WP_076658396.1 or WP_076658471.1 or WP_076660113.1 | -
ACOAD5f: Acyl-CoA dehydrogenase (dodecanoyl-CoA) | Dodecanoyl-CoA (n-C12:0CoA) + Flavin adenine dinucleotide oxidized → Trans-Dodec-2-enoyl-CoA + Flavin adenine dinucleotide reduced | cytosol | 1.3.99.3 | WP_076657927.1 or WP_076658186.1 or WP_076660910.1 | -
ECOAH5: 3-hydroxyacyl-CoA dehydratase (3-hydroxydodecanoyl-CoA) | (S)-3-Hydroxydodecanoyl-CoA ⇌ Trans-Dodec-2-enoyl-CoA + H2O | cytosol | 4.2.1.74 | WP_055296925.1 or WP_076658062.1 or WP_076658396.1 or WP_076658471.1 | -
ACOAD6f: Acyl-CoA dehydrogenase (tetradecanoyl-CoA) | Flavin adenine dinucleotide oxidized + Tetradecanoyl-CoA (n-C14:0CoA) ⇌ Flavin adenine dinucleotide reduced + Trans-Tetradec-2-enoyl-CoA | cytosol | 1.3.99.3 | WP_076657927.1 or WP_076658186.1 or WP_076660910.1 | -
CTECOAI6: 3-cis-2-trans-enoyl-CoA isomerase | Tetradecenoyl-CoA (n-C14:1CoA) ⇌ Trans-Tetradec-2-enoyl-CoA | cytosol | 5.3.3.8 | WP_076658062.1 or WP_076658396.1 or WP_076658471.1 or WP_084190715.1 | -
ECOAH6: 3-hydroxyacyl-CoA dehydratase (3-hydroxytetradecanoyl-CoA) | (S)-3-Hydroxytetradecanoyl-CoA ⇌ H2O + Trans-Tetradec-2-enoyl-CoA | cytosol | 4.2.1.74 | WP_055296925.1 or WP_076658062.1 or WP_076658396.1 or WP_076658471.1 or WP_076660113.1 | -
ACOAD8f: Acyl-CoA dehydrogenase (octadecanoyl-CoA) | Flavin adenine dinucleotide oxidized + Stearoyl-CoA (n-C18:0CoA) ⇌ Flavin adenine dinucleotide reduced + Trans-Octadec-2-enoyl-CoA | cytosol | - | WP_076657927.1 or WP_076658186.1 or WP_076660910.1 | -
CTECOAI8: 3-cis-2-trans-enoyl-CoA isomerase | Octadecenoyl-CoA (n-C18:1CoA) ⇌ Trans-Octadec-2-enoyl-CoA | cytosol | 5.3.3.8 | WP_076658062.1 or WP_076658396.1 or WP_076658471.1 or WP_084190715.1 | -
ECOAH8: 3-hydroxyacyl-CoA dehydratase (3-hydroxyoctadecanoyl-CoA) | (S)-3-Hydroxyoctadecanoyl-CoA ⇌ H2O + Trans-Octadec-2-enoyl-CoA | cytosol | 4.2.1.134 | WP_076658062.1 or WP_076658396.1 or WP_076658471.1 | -
CTECOAI7: 3-cis-2-trans-enoyl-CoA isomerase | Hexadecenoyl-CoA (n-C16:1CoA) ⇌ Trans-Hexadec-2-enoyl-CoA | cytosol | 5.3.3.8 | WP_076658062.1 or WP_076658396.1 or WP_076658471.1 or WP_084190715.1 | -
ACOAD7f: Acyl-CoA dehydrogenase (hexadecanoyl-CoA) | Flavin adenine dinucleotide oxidized + Palmitoyl-CoA (n-C16:0CoA) ⇌ Flavin adenine dinucleotide reduced + Trans-Hexadec-2-enoyl-CoA | cytosol | 1.3.99.3 | WP_076657927.1 or WP_076658186.1 or WP_076660910.1 | -
ECOAH7: 3-hydroxyacyl-CoA dehydratase (3-hydroxyhexadecanoyl-CoA) | (S)-3-Hydroxyhexadecanoyl-CoA ⇌ H2O + Trans-Hexadec-2-enoyl-CoA | cytosol | 4.2.1.74 | WP_055296925.1 or WP_076658062.1 or WP_076658396.1 or WP_076658471.1 or WP_076660113.1 | -
ACACT1r: Acetyl-CoA C-acetyltransferase | 2 Acetyl-CoA ⇌ Acetoacetyl-CoA + Coenzyme A | cytosol | 2.3.1.9 | WP_076657925.1 or WP_076658104.1 or WP_076659650.1 or WP_076660814.1 | -
HACD1: 3-hydroxyacyl-CoA dehydrogenase (acetoacetyl-CoA) | Acetoacetyl-CoA + H+ + Nicotinamide adenine dinucleotide - reduced ⇌ (S)-3-Hydroxybutanoyl-CoA + Nicotinamide adenine dinucleotide | cytosol | 1.1.1.35 | WP_076659161.1 or WP_076660976.1 | -
HACD1i: 3-hydroxyacyl-CoA dehydrogenase (acetoacetyl-CoA) | (S)-3-Hydroxybutanoyl-CoA + Nicotinamide adenine dinucleotide → Acetoacetyl-CoA + H+ + Nicotinamide adenine dinucleotide - reduced | cytosol | 1.1.1.35 | WP_076658066.1 or WP_084190715.1 | -
KAT1: 3-ketoacyl-CoA thiolase | Acetoacetyl-CoA + Coenzyme A → 2 Acetyl-CoA | cytosol | 2.3.1.9 | WP_076660852.1 | -
ACACT2r: Acetyl-CoA C-acyltransferase (butanoyl-CoA) (r) | Acetyl-CoA + Butanoyl-CoA ⇌ 3-Oxohexanoyl-CoA + Coenzyme A | cytosol | 2.3.1.9 | WP_076657925.1 or WP_076659650.1 | -
HACD2: 3-hydroxyacyl-CoA dehydrogenase (3-oxohexanoyl-CoA) | 3-Oxohexanoyl-CoA + H+ + Nicotinamide adenine dinucleotide - reduced ⇌ (S)-3-Hydroxyhexanoyl-CoA + Nicotinamide adenine dinucleotide | cytosol | 1.1.1.35 | WP_076659161.1 or WP_076660976.1 | -
HACD2i: 3-hydroxyacyl-CoA dehydrogenase (3-oxohexanoyl-CoA) | (S)-3-Hydroxyhexanoyl-CoA + Nicotinamide adenine dinucleotide → 3-Oxohexanoyl-CoA + H+ + Nicotinamide adenine dinucleotide - reduced | cytosol | 1.1.1.35 | WP_076658066.1 or WP_084190715.1 | -
ACACT3r: Acetyl-CoA C-acyltransferase (hexanoyl-CoA) (r) | Acetyl-CoA + Hexanoyl-CoA (n-C6:0CoA) ⇌ 3-Oxooctanoyl-CoA + Coenzyme A | cytosol | 2.3.1.9 | WP_076657925.1 | -
HACD3: 3-hydroxyacyl-CoA dehydrogenase (3-oxooctanoyl-CoA) | 3-Oxooctanoyl-CoA + H+ + Nicotinamide adenine dinucleotide - reduced ⇌ (S)-3-Hydroxyoctanoyl-CoA + Nicotinamide adenine dinucleotide | cytosol | 1.1.1.35 | WP_076659161.1 or WP_076660976.1 | -
HACD3i: 3-hydroxyacyl-CoA dehydrogenase (3-oxooctanoyl-CoA) | (S)-3-Hydroxyoctanoyl-CoA + Nicotinamide adenine dinucleotide → 3-Oxooctanoyl-CoA + H+ + Nicotinamide adenine dinucleotide - reduced | cytosol | 1.1.1.35 | WP_076658066.1 or WP_084190715.1 | -
ACACT4r: Acetyl-CoA C-acyltransferase (octanoyl-CoA) (r) | Acetyl-CoA + Octanoyl-CoA (n-C8:0CoA) ⇌ 3-Oxodecanoyl-CoA + Coenzyme A | cytosol | 2.3.1.9 | WP_076657925.1 | -
HACD4: 3-hydroxyacyl-CoA dehydrogenase (3-oxodecanoyl-CoA) | 3-Oxodecanoyl-CoA + H+ + Nicotinamide adenine dinucleotide - reduced ⇌ (S)-3-Hydroxydecanoyl-CoA + Nicotinamide adenine dinucleotide | cytosol | 1.1.1.35 | WP_076659161.1 or WP_076660976.1 | -
ECOAH4: 3-hydroxyacyl-CoA dehydratase (3-hydroxydecanoyl-CoA) | (S)-3-Hydroxydecanoyl-CoA ⇌ Trans-Dec-2-enoyl-CoA + H2O | cytosol | 4.2.1.74 | WP_055296925.1 or WP_076658062.1 or WP_076658396.1 or WP_076658471.1 or WP_076660113.1 | -
ACOAD4f: Acyl-CoA dehydrogenase (decanoyl-CoA) | Decanoyl-CoA (n-C10:0CoA) + Flavin adenine dinucleotide oxidized ⇌ Trans-Dec-2-enoyl-CoA + Flavin adenine dinucleotide reduced | cytosol | 1.3.99.3 | WP_076657927.1 or WP_076658186.1 or WP_076660910.1 | -
HACD4i: 3-hydroxyacyl-CoA dehydrogenase (3-oxodecanoyl-CoA) | (S)-3-Hydroxydecanoyl-CoA + Nicotinamide adenine dinucleotide → 3-Oxodecanoyl-CoA + H+ + Nicotinamide adenine dinucleotide - reduced | cytosol | 1.1.1.35 | WP_076658066.1 or WP_084190715.1 | -
ACACT6r: Acetyl-CoA C-acyltransferase (dodecanoyl-CoA) (r) | Acetyl-CoA + Dodecanoyl-CoA (n-C12:0CoA) ⇌ 3-Oxotetradecanoyl-CoA + Coenzyme A | cytosol | 2.3.1.9 | WP_076657925.1 | -
HACD6: 3-hydroxyacyl-CoA dehydrogenase (3-oxotetradecanoyl-CoA) | 3-Oxotetradecanoyl-CoA + H+ + Nicotinamide adenine dinucleotide - reduced ⇌ (S)-3-Hydroxytetradecanoyl-CoA + Nicotinamide adenine dinucleotide | cytosol | 1.1.1.35 | WP_076659161.1 or WP_076660976.1 | -
HACD6i: 3-hydroxyacyl-CoA dehydrogenase (3-oxotetradecanoyl-CoA) | (S)-3-Hydroxytetradecanoyl-CoA + Nicotinamide adenine dinucleotide → 3-Oxotetradecanoyl-CoA + H+ + Nicotinamide adenine dinucleotide - reduced | cytosol | 1.1.1.35 | WP_076658066.1 or WP_084190715.1 | -
ACACT7r: Acetyl-CoA C-acyltransferase (tetradecanoyl-CoA) (r) | Acetyl-CoA + Tetradecanoyl-CoA (n-C14:0CoA) ⇌ 3-Oxohexadecanoyl-CoA + Coenzyme A | cytosol | 2.3.1.9 | WP_076657925.1 | -
HACD7: 3-hydroxyacyl-CoA dehydrogenase (3-oxohexadecanoyl-CoA) | 3-Oxohexadecanoyl-CoA + H+ + Nicotinamide adenine dinucleotide - reduced ⇌ (S)-3-Hydroxyhexadecanoyl-CoA + Nicotinamide adenine dinucleotide | cytosol | 1.1.1.35 | WP_076659161.1 or WP_076660976.1 | -
HACD7i: 3-hydroxyacyl-CoA dehydrogenase (3-oxohexadecanoyl-CoA) | (S)-3-Hydroxyhexadecanoyl-CoA + Nicotinamide adenine dinucleotide → 3-Oxohexadecanoyl-CoA + H+ + Nicotinamide adenine dinucleotide - reduced | cytosol | 1.1.1.35 | WP_076658066.1 or WP_084190715.1 | -
ACACT8r: Acetyl-CoA acyltransferase (hexadecanoyl-CoA), (r) | 3-Oxooctadecanoyl-CoA + Coenzyme A ⇌ Acetyl-CoA + Palmitoyl-CoA (n-C16:0CoA) | cytosol | - | WP_076657925.1 | -
ACCOAC: Acetyl-CoA carboxylase | Acetyl-CoA + ATP + Bicarbonate → ADP + H+ + Malonyl-CoA + Phosphate | cytosol | 6.4.1.2 | WP_055296444.1 and WP_055296445.1 and WP_076659475.1 and WP_076659617.1 | -
MCOATA: Malonyl-CoA-ACP transacylase | Acyl carrier protein + Malonyl-CoA ⇌ Coenzyme A + Malonyl-[acyl-carrier protein] | cytosol | 2.3.1.86 | WP_076658633.1 or (WP_055293044.1 and WP_076658633.1) | -
C120SN: Fatty acid biosynthesis (n-C12:0) | Acetoacetyl-ACP + 14 H+ + 4 Malonyl-[acyl-carrier protein] + 10 Nicotinamide adenine dinucleotide phosphate - reduced → 4 Acyl carrier protein + 4 CO2 + Dodecanoyl-ACP (n-C12:0ACP) + 5 H2O + 10 Nicotinamide adenine dinucleotide phosphate | cytosol | - | (WP_055293045.1 and WP_055294286.1 and WP_076658222.1 and WP_076658632.1) or (WP_055293045.1 and WP_055294286.1 and WP_076658222.1 and WP_076659205.1) or (WP_055293045.1 and WP_055685836.1 and WP_076658222.1 and WP_076658632.1) or (WP_055293045.1 and WP_055685836.1 and WP_076658222.1 and WP_076659205.1) | -
ACOATA: Acetyl-CoA ACP transacylase | Acyl carrier protein + Acetyl-CoA ⇌ Acetyl-ACP + Coenzyme A | cytosol | 2.3.1.86 | WP_076658572.1 or WP_076658632.1 or WP_076659205.1 or (WP_055293044.1 and WP_076658572.1) | -
KAS14: Beta-ketoacyl-ACP synthase | Acetyl-ACP + H+ + Malonyl-[acyl-carrier protein] → Acyl carrier protein + Acetoacetyl-ACP + CO2 | cytosol | 2.3.1.86 | WP_076658523.1 or WP_076658572.1 or WP_076658632.1 or WP_076659205.1 or WP_076661102.1 or (WP_076658523.1 and WP_076658572.1) | -
C140SN: Fatty acid biosynthesis (n-C14:0) | Acetoacetyl-ACP + 17 H+ + 5 Malonyl-[acyl-carrier protein] + 12 Nicotinamide adenine dinucleotide phosphate - reduced → 5 Acyl carrier protein + 5 CO2 + 6 H2O + Myristoyl-ACP (n-C14:0ACP) + 12 Nicotinamide adenine dinucleotide phosphate | cytosol | - | (WP_055293045.1 and WP_055294286.1 and WP_076658222.1 and WP_076658632.1) or (WP_055293045.1 and WP_055294286.1 and WP_076658222.1 and WP_076659205.1) or (WP_055293045.1 and WP_055685836.1 and WP_076658222.1 and WP_076658632.1) or (WP_055293045.1 and WP_055685836.1 and WP_076658222.1 and WP_076659205.1) | -
C141SN: Fatty acid biosynthesis (n-C14:1) | Acetoacetyl-ACP + 16 H+ + 5 Malonyl-[acyl-carrier protein] + 11 Nicotinamide adenine dinucleotide phosphate - reduced → 5 Acyl carrier protein + 5 CO2 + 6 H2O + 11 Nicotinamide adenine dinucleotide phosphate + Cis-tetradec-7-enoyl-[acyl-carrier protein] (n-C14:1) | cytosol | - | WP_055293045.1 and WP_055294286.1 and WP_055685836.1 and WP_076658222.1 and WP_076659205.1 | -
C160SN: Fatty acid biosynthesis (n-C16:0) | Acetoacetyl-ACP + 20 H+ + 6 Malonyl-[acyl-carrier protein] + 14 Nicotinamide adenine dinucleotide phosphate - reduced → 6 Acyl carrier protein + 6 CO2 + 7 H2O + 14 Nicotinamide adenine dinucleotide phosphate + Palmitoyl-ACP (n-C16:0ACP) | cytosol | - | (WP_055293045.1 and WP_055294286.1 and WP_076658222.1 and WP_076658632.1) or (WP_055293045.1 and WP_055294286.1 and WP_076658222.1 and WP_076659205.1) or (WP_055293045.1 and WP_055685836.1 and WP_076658222.1 and WP_076658632.1) or (WP_055293045.1 and WP_055685836.1 and WP_076658222.1 and WP_076659205.1) | -
C161SN: Fatty acid biosynthesis (n-C16:1) | Acetoacetyl-ACP + 19 H+ + 6 Malonyl-[acyl-carrier protein] + 13 Nicotinamide adenine dinucleotide phosphate - reduced → 6 Acyl carrier protein + 6 CO2 + 7 H2O + Cis-hexadec-9-enoyl-[acyl-carrier protein] (n-C16:1) + 13 Nicotinamide adenine dinucleotide phosphate | cytosol | - | WP_055293045.1 and WP_055294286.1 and WP_055685836.1 and WP_076658222.1 and WP_076659205.1 | -
C181SN: Fatty acid biosynthesis (n-C18:1) | Acetoacetyl-ACP + 22 H+ + 7 Malonyl-[acyl-carrier protein] + 15 Nicotinamide adenine dinucleotide phosphate - reduced → 7 Acyl carrier protein + 7 CO2 + 8 H2O + 15 Nicotinamide adenine dinucleotide phosphate + Cis-octadec-11-enoyl-[acyl-carrier protein] (n-C18:1) | cytosol | - | WP_055293045.1 and WP_055294286.1 and WP_055685836.1 and WP_076658222.1 and WP_076658632.1 and WP_076659205.1 | -
KAS16: 3-hydroxy-myristoyl-ACP synthesis | Dodecanoyl-ACP (n-C12:0ACP) + 2 H+ + Malonyl-[acyl-carrier protein] + Nicotinamide adenine dinucleotide phosphate - reduced → (R)-3-Hydroxytetradecanoyl-[acyl-carrier protein] + Acyl carrier protein + CO2 + Nicotinamide adenine dinucleotide phosphate | cytosol | - | (WP_055293045.1 and WP_076658632.1) or (WP_055293045.1 and WP_076659205.1) or (WP_076658523.1 and WP_076658572.1 and WP_076658797.1) or (WP_076658523.1 and WP_076658572.1 and WP_076659648.1) or (WP_076658523.1 and WP_076658572.1 and WP_076659914.1) | -
KAS15: Beta-ketoacyl-ACP synthase (2) | Acetyl-CoA + H+ + Malonyl-[acyl-carrier protein] → Acetoacetyl-ACP + CO2 + Coenzyme A | cytosol | 2.3.1.180 | WP_076658572.1 or WP_076658632.1 or (WP_076658523.1 and WP_076658572.1) | -
MACPD: Malonyl-ACP decarboxylase | H+ + Malonyl-[acyl-carrier protein] → Acetyl-ACP + CO2 | cytosol | 4.1.1.87 | WP_076658523.1 or WP_076658572.1 or WP_076658632.1 or WP_076659205.1 | -
ACACT5r: Acetyl-CoA C-acyltransferase (decanoyl-CoA) (r) | 3-Oxododecanoyl-CoA + Coenzyme A → Acetyl-CoA + Decanoyl-CoA (n-C10:0CoA) | cytosol | 2.3.1.9 | WP_076657925.1 | -
HACD5: 3-hydroxyacyl-CoA dehydrogenase (3-oxododecanoyl-CoA) | 3-Oxododecanoyl-CoA + H+ + Nicotinamide adenine dinucleotide - reduced ⇌ (S)-3-Hydroxydodecanoyl-CoA + Nicotinamide adenine dinucleotide | cytosol | 1.1.1.35 | WP_076659161.1 or WP_076660976.1 | -
HACD5i: 3-hydroxyacyl-CoA dehydrogenase (3-oxododecanoyl-CoA) | (S)-3-Hydroxydodecanoyl-CoA + Nicotinamide adenine dinucleotide → 3-Oxododecanoyl-CoA + H+ + Nicotinamide adenine dinucleotide - reduced | cytosol | 1.1.1.35 | WP_076658066.1 or WP_084190715.1 | -
HACD8: 3-hydroxyacyl-CoA dehydrogenase (3-oxooctadecanoyl-CoA), peroxisomal | 3-Oxooctadecanoyl-CoA + H+ + Nicotinamide adenine dinucleotide - reduced ⇌ (S)-3-Hydroxyoctadecanoyl-CoA + Nicotinamide adenine dinucleotide | cytosol | 1.1.1.35 | WP_076659161.1 or WP_076660976.1 | -
HACD8i: 3-hydroxyacyl-CoA dehydrogenase (3-oxooctadecanoyl-CoA) | (S)-3-Hydroxyoctadecanoyl-CoA + Nicotinamide adenine dinucleotide → 3-Oxooctadecanoyl-CoA + H+ + Nicotinamide adenine dinucleotide - reduced | cytosol | 1.1.1.35 | WP_084190715.1 | -

Genes: WP_076657925.1, WP_076658104.1, WP_076659650.1, WP_076660814.1, WP_055296444.1, WP_055296445.1, WP_076659475.1, WP_076659617.1, WP_076657927.1, WP_076658186.1, WP_076660910.1, WP_076658572.1, WP_076658632.1, WP_076659205.1, WP_055293044.1, WP_055293045.1, WP_055294286.1, WP_076658222.1, WP_055685836.1, WP_076658062.1, WP_076658396.1, WP_076658471.1, WP_084190715.1, WP_055296925.1, WP_076660113.1, WP_076659161.1, WP_076660976.1, WP_076658066.1, WP_076658523.1, WP_076661102.1, WP_076658797.1, WP_076659648.1, WP_076659914.1, WP_076660852.1, WP_076658633.1